Tetrahydrofolate biosynthesis in Paenochrobactrum gallinarii

Class: Cofactor biosynthesis. Proteins placed by automatic annotation (unreviewed entries).

Sub-pathway: 2-amino-4-hydroxy-6-hydroxymethyl-7,8-dihydropteridine diphosphate from 7,8-dihydroneopterin triphosphate
Step 3 of 4: dihydroneopterin aldolase (EC 4.1.2.25). Genes: FHS77_002172 (A0A841LU34)
  7,8-dihydroneopterin = 6-hydroxymethyl-7,8-dihydropterin + glycolaldehyde [RHEA:10540]

Sub-pathway: 7,8-dihydrofolate from 2-amino-4-hydroxy-6-hydroxymethyl-7,8-dihydropteridine diphosphate and 4-aminobenzoate
Step 1 of 2: dihydropteroate synthase (EC 2.5.1.15). Genes: FHS77_002173 (A0A841M7U9)
  (7,8-dihydropterin-6-yl)methyl diphosphate + 4-aminobenzoate = 7,8-dihydropteroate + diphosphate [RHEA:19949]
Step 2 of 2: tetrahydrofolate synthase (EC 6.3.2.17). Genes: FHS77_001247 (A0A841LTV8)
  (6S)-5,6,7,8-tetrahydrofolyl-(gamma-L-Glu)(n) + L-glutamate + ATP = (6S)-5,6,7,8-tetrahydrofolyl-(gamma-L-Glu)(n+1) + ADP + phosphate + H(+) [RHEA:10580]

Sub-pathway: 5,6,7,8-tetrahydrofolate from 7,8-dihydrofolate
Step 1 of 1: dihydrofolate reductase (EC 1.5.1.3). Genes: FHS77_000310 (A0A841LTC8)
  (6S)-5,6,7,8-tetrahydrofolate + NADP(+) = 7,8-dihydrofolate + NADPH + H(+) [RHEA:15009]

Not placed at a step:
Other members. Genes: FHS77_002171 (A0A841LYK6)
